Organism: Rhizopogon vesiculosus. Proteins placed by automatic annotation (unreviewed entries).

Sub-pathway: D-glucuronate from myo-inositol
Step 1 of 1: inositol oxygenase (EC 1.13.99.1). Genes: AZE42_06065 (A0A1J8PYW4)
  myo-inositol + O2 = D-glucuronate + H2O + H(+) [RHEA:23696]

Pathway: myo-inositol degradation into D-glucuronate (polyol metabolism) in Rhizopogon vesiculosus.
